L-lysine degradation via saccharopine pathway in Maritimibacter fusiformis

Class: Amino-acid degradation. Proteins placed by automatic annotation (unreviewed entries).

Sub-pathway: glutaryl-CoA from L-lysine
Step 6 of 6: dihydrolipoyllysine-residue succinyltransferase (EC 2.3.1.61). Genes: odhB (FVF75_05195, A0A5D0RKI1)
  N(6)-[(R)-dihydrolipoyl]-L-lysyl-[protein] + succinyl-CoA = N(6)-[(R)-S(8)-succinyldihydrolipoyl]-L-lysyl-[protein] + CoA [RHEA:15213]
